One subsystem of Gut microbiome atlas model msp_1848, a genome-scale metabolic model of unclassified Desulfovibrio (metagenomic species pangenome msp_1848): 140 reactions.
The model file names no subsystems; reactions are grouped by the subsystem or pathway that their identifiers have in BiGG, VMH, KEGG or MetaCyc, so a group may be only a fragment of its pathway.

reaction | equation | compartment | EC | gene rule | PMID
t_Cl | Cl- [boundary] <=> Cl- [cytosol] | several | - | - | -
t_Sulfate | Sulfate [boundary] <=> Sulfate [cytosol] | several | - | - | -
t_Cu2+ | Cu2+ [boundary] <=> Cu2+ [cytosol] | several | - | - | -
t_Mg | Mg [boundary] <=> Mg [cytosol] | several | - | - | -
t_Ca2+ | Ca2+ [boundary] <=> Ca2+ [cytosol] | several | - | - | -
t_NH3 | NH3 [boundary] <=> NH3 [cytosol] | several | - | - | -
t_H2O | H2O [boundary] <=> H2O [cytosol] | several | - | - | -
t_Biomass | Biomass [boundary] <=> Biomass [cytosol] | several | - | - | -
t_Butyrate | Butyrate [boundary] <=> Butyrate [cytosol] | several | - | - | -
t_D-Lactate | D-Lactate [boundary] <=> D-Lactate [cytosol] | several | - | - | -
t_Ethanol | Ethanol [boundary] <=> Ethanol [cytosol] | several | - | - | -
t_Formate | Formate [boundary] <=> Formate [cytosol] | several | - | - | -
t_H2 | H2 [boundary] <=> H2 [cytosol] | several | - | - | -
t_L-Lactate | L-Lactate [boundary] <=> L-Lactate [cytosol] | several | - | - | -
t_Nitrite | Nitrite [boundary] <=> Nitrite [cytosol] | several | - | - | -
t_Phosphate | Phosphate [boundary] <=> Phosphate [cytosol] | several | - | - | -
t_Propionate | Propionate [boundary] <=> Propionate [cytosol] | several | - | - | -
t_O2 | O2 [boundary] <=> O2 [cytosol] | several | - | - | -
t_D-Glucose | D-Glucose [boundary] <=> D-Glucose [cytosol] | several | - | - | -
t_CO2 | CO2 [boundary] <=> CO2 [cytosol] | several | - | - | -
t_Acetate | Acetate [boundary] <=> Acetate [cytosol] | several | - | - | -
t_Succinate | Succinate [boundary] <=> Succinate [cytosol] | several | - | - | -
t_H2S | H2S [boundary] <=> H2S [cytosol] | several | - | - | -
t_Fe2 | Fe2+ [boundary] <=> Fe2+ [cytosol] | several | - | - | -
t_fe3 | fe3 [boundary] <=> fe3 [cytosol] | several | - | - | -
t_Acetaldehyde | Acetaldehyde [boundary] <=> Acetaldehyde [cytosol] | several | - | - | -
t_Adenosine | Adenosine [boundary] <=> Adenosine [cytosol] | several | - | - | -
t_AMP | AMP [boundary] <=> AMP [cytosol] | several | - | - | -
t_Amylotriose | Amylotriose [boundary] <=> Amylotriose [cytosol] | several | - | - | -
t_BIOT | BIOT [boundary] <=> BIOT [cytosol] | several | - | - | -
t_Cytidine | Cytidine [boundary] <=> Cytidine [cytosol] | several | - | - | -
t_Cytosine | Cytosine [boundary] <=> Cytosine [cytosol] | several | - | - | -
t_DAlanine | D-Alanine [boundary] <=> D-Alanine [cytosol] | several | - | - | -
t_Deoxyadenosine | Deoxyadenosine [boundary] <=> Deoxyadenosine [cytosol] | several | - | - | -
t_Deoxyguanosine | Deoxyguanosine [boundary] <=> Deoxyguanosine [cytosol] | several | - | - | -
t_Deoxyinosine | Deoxyinosine [boundary] <=> Deoxyinosine [cytosol] | several | - | - | -
t_Deoxyuridine | Deoxyuridine [boundary] <=> Deoxyuridine [cytosol] | several | - | - | -
t_DRibose | D-Ribose [boundary] <=> D-Ribose [cytosol] | several | - | - | -
t_Glycerol | Glycerol [boundary] <=> Glycerol [cytosol] | several | - | - | -
t_GSH | GSH [boundary] <=> GSH [cytosol] | several | - | - | -
t_Guanine | Guanine [boundary] <=> Guanine [cytosol] | several | - | - | -
t_H2S2O3 | H2S2O3 [boundary] <=> H2S2O3 [cytosol] | several | - | - | -
t_Heme | Heme [boundary] <=> Heme [cytosol] | several | - | - | -
t_Homocysteine | Homocysteine [boundary] <=> Homocysteine [cytosol] | several | - | - | -
t_HYXN | HYXN [boundary] <=> HYXN [cytosol] | several | - | - | -
t_Inosine | Inosine [boundary] <=> Inosine [cytosol] | several | - | - | -
t_LAlanine | L-Alanine [boundary] <=> L-Alanine [cytosol] | several | - | - | -
t_LArginine | L-Arginine [boundary] <=> L-Arginine [cytosol] | several | - | - | -
t_LAsparagine | L-Asparagine [boundary] <=> L-Asparagine [cytosol] | several | - | - | -
t_LAspartate | L-Aspartate [boundary] <=> L-Aspartate [cytosol] | several | - | - | -
t_LCysteine | L-Cysteine [boundary] <=> L-Cysteine [cytosol] | several | - | - | -
t_LGlutamate | L-Glutamate [boundary] <=> L-Glutamate [cytosol] | several | - | - | -
t_LGlutamine | L-Glutamine [boundary] <=> L-Glutamine [cytosol] | several | - | - | -
t_LHistidine | L-Histidine [boundary] <=> L-Histidine [cytosol] | several | - | - | -
t_LInositol | L-Inositol [boundary] <=> L-Inositol [cytosol] | several | - | - | -
t_LIsoleucine | L-Isoleucine [boundary] <=> L-Isoleucine [cytosol] | several | - | - | -
t_LLeucine | L-Leucine [boundary] <=> L-Leucine [cytosol] | several | - | - | -
t_LLysine | L-Lysine [boundary] <=> L-Lysine [cytosol] | several | - | - | -
t_LMethionine | L-Methionine [boundary] <=> L-Methionine [cytosol] | several | - | - | -
t_LPhenylalanine | L-Phenylalanine [boundary] <=> L-Phenylalanine [cytosol] | several | - | - | -
t_LThreonine | L-Threonine [boundary] <=> L-Threonine [cytosol] | several | - | - | -
t_LTryptophan | L-Tryptophan [boundary] <=> L-Tryptophan [cytosol] | several | - | - | -
t_LTyrosine | L-Tyrosine [boundary] <=> L-Tyrosine [cytosol] | several | - | - | -
t_LValine | L-Valine [boundary] <=> L-Valine [cytosol] | several | - | - | -
t_Maltose | Maltose [boundary] <=> Maltose [cytosol] | several | - | - | -
t_Niacin | Niacin [boundary] <=> Niacin [cytosol] | several | - | - | -
t_Ornithine | Ornithine [boundary] <=> Ornithine [cytosol] | several | - | - | -
t_PPi | PPi [boundary] <=> PPi [cytosol] | several | - | - | -
t_Pyridoxol | Pyridoxol [boundary] <=> Pyridoxol [cytosol] | several | - | - | -
t_XAN | XAN [boundary] <=> XAN [cytosol] | several | - | - | -
t_1,3Propanediol | 1,3-Propanediol [boundary] <=> 1,3-Propanediol [cytosol] | several | - | - | -
t_5Deoxyadenosine | 5'-Deoxyadenosine [boundary] <=> 5'-Deoxyadenosine [cytosol] | several | - | - | -
t_Acetoacetate | Acetoacetate [boundary] <=> Acetoacetate [cytosol] | several | - | - | -
t_Calomide | Calomide [boundary] <=> Calomide [cytosol] | several | - | - | -
t_Cbl | Cbl [boundary] <=> Cbl [cytosol] | several | - | - | -
t_Citrate | Citrate [boundary] <=> Citrate [cytosol] | several | - | - | -
t_CysGly | Cys-Gly [boundary] <=> Cys-Gly [cytosol] | several | - | - | -
t_Glycine | Glycine [boundary] <=> Glycine [cytosol] | several | - | - | -
t_Glycolaldehyde | Glycolaldehyde [boundary] <=> Glycolaldehyde [cytosol] | several | - | - | -
t_LProline | L-Proline [boundary] <=> L-Proline [cytosol] | several | - | - | -
t_Maltohexaose | Maltohexaose [boundary] <=> Maltohexaose [cytosol] | several | - | - | -
t_Methanol | Methanol [boundary] <=> Methanol [cytosol] | several | - | - | -
t_Putrescine | Putrescine [boundary] <=> Putrescine [cytosol] | several | - | - | -
t_Pyridoxal | Pyridoxal [boundary] <=> Pyridoxal [cytosol] | several | - | - | -
t_Riboflavin | Riboflavin [boundary] <=> Riboflavin [cytosol] | several | - | - | -
t_Spermidine | Spermidine [boundary] <=> Spermidine [cytosol] | several | - | - | -
t_Taurine | Taurine [boundary] <=> Taurine [cytosol] | several | - | - | -
t_Thiamin | Thiamin [boundary] <=> Thiamin [cytosol] | several | - | - | -
t_Thymidine | Thymidine [boundary] <=> Thymidine [cytosol] | several | - | - | -
t_Uracil | Uracil [boundary] <=> Uracil [cytosol] | several | - | - | -
t_Uridine | Uridine [boundary] <=> Uridine [cytosol] | several | - | - | -
t_Mn2+ | Mn2+ [boundary] <=> Mn2+ [cytosol] | several | - | - | -
t_Fumarate | Fumarate [boundary] <=> Fumarate [cytosol] | several | - | - | -
t_Adenine | Adenine [boundary] <=> Adenine [cytosol] | several | - | - | -
t_Nicotinamide | Nicotinamide [boundary] <=> Nicotinamide [cytosol] | several | - | - | -
t_4-Hydroxybenzoate | 4-Hydroxybenzoate [boundary] <=> 4-Hydroxybenzoate [cytosol] | several | - | - | -
t_Co2+ | Co2+ [boundary] <=> Co2+ [cytosol] | several | - | - | -
t_D-Glutamate | D-Glutamate [boundary] <=> D-Glutamate [cytosol] | several | - | - | -
t_Nitrate | Nitrate [boundary] <=> Nitrate [cytosol] | several | - | - | -
t_Chorismate | Chorismate [boundary] <=> Chorismate [cytosol] | several | - | - | -
t_Folate | Folate [boundary] <=> Folate [cytosol] | several | - | - | -
t_Siroheme | Siroheme [boundary] <=> Siroheme [cytosol] | several | - | - | -
t_Pimelate | Pimelate [boundary] <=> Pimelate [cytosol] | several | - | - | -
t_Menaquinone 7 | Menaquinone 7 [boundary] <=> Menaquinone 7 [cytosol] | several | - | - | -
NADH dehydrogenase (menaquinone-7 & 4 protons) | NADH [cytosol] + 5 H+ [cytosol] + Menaquinone 7 [cytosol] => NAD [cytosol] + mql7 [cytosol] + 4 H+ [extracellularC] | several | 1.6.5.3 | - | -
Nitrite Reductase | 3 mql7 [cytosol] + 2 H+ [extracellular] + Nitrite [extracellular] => 3 Menaquinone 7 [cytosol] + NH3 [extracellular] + 2 H2O [extracellular] | several | 1.7.2.2 | - | -
NADH dehydrogenase (Menaquinone 7 & 2 protons) | NADH [cytosol] + 3 H+ [cytosol] + Menaquinone 7 [cytosol] => NAD [cytosol] + mql7 [cytosol] + 2 H+ [extracellularC] | several | - | - | -
t_2-Demethylmenaquinone 8 | 2-Demethylmenaquinone 8 [boundary] <=> 2-Demethylmenaquinone 8 [cytosol] | several | - | - | -
NADH dehydrogenase (demethylmenaquinone-8 & 3 protons) (periplasm) | NADH [cytosol] + 2-Demethylmenaquinone 8 [cytosol] + H+ [extracellularC] => NAD [cytosol] + 2-Demethylmenaquinol 8 [cytosol] | several | 1.6.5.3 | - | -
NADH dehydrogenase (demethylmenaquinone-8 & 2.8 protons) | NADH [cytosol] + 3.8 H+ [cytosol] + 2-Demethylmenaquinone 8 [cytosol] => NAD [cytosol] + 2-Demethylmenaquinol 8 [cytosol] + 2.8 H+ [extracellularC] | several | 1.6.5.3 | - | -
t_Menaquinone 8 | Menaquinone 8 [boundary] <=> Menaquinone 8 [cytosol] | several | - | - | -
NADH dehydrogenase (menaquinone-8 & 3 protons) (periplasm) | NADH [cytosol] + 4 H+ [cytosol] + Menaquinone 8 [cytosol] => NAD [cytosol] + Menaquinol 8 [cytosol] + 3 H+ [extracellularC] | several | 1.6.5.3 | - | -
NADH dehydrogenase (menaquinone-8 & 2 protons) | NADH [cytosol] + 3 H+ [cytosol] + Menaquinone 8 [cytosol] => NAD [cytosol] + Menaquinol 8 [cytosol] + 2 H+ [extracellularC] | several | 1.6.5.3 | - | -
t_Ubiquinone-8 | Ubiquinone-8 [boundary] <=> Ubiquinone-8 [cytosol] | several | - | - | -
t_2-Oxobutyrate | 2-Oxobutyrate [boundary] <=> 2-Oxobutyrate [cytosol] | several | - | - | -
t_3MOP | 3MOP [boundary] <=> 3MOP [cytosol] | several | - | - | -
t_Glycerol-3-phosphate | Glycerol-3-phosphate [boundary] <=> Glycerol-3-phosphate [cytosol] | several | - | - | -
t_H+ | H+ [boundary] <=> H+ [cytosol] | several | - | - | -
t_indol | indol [boundary] <=> indol [cytosol] | several | - | - | -
t_Nicotinamide ribonucleotide | Nicotinamide ribonucleotide [boundary] <=> Nicotinamide ribonucleotide [cytosol] | several | - | - | -
t_PAN | PAN [boundary] <=> PAN [cytosol] | several | - | - | -
t_Pyridoxal phosphate | Pyridoxal phosphate [boundary] <=> Pyridoxal phosphate [cytosol] | several | - | - | -
t_Zn2+ | Zn2+ [boundary] <=> Zn2+ [cytosol] | several | - | - | -
t_meso-2,6-Diaminopimelate | meso-2,6-Diaminopimelate [boundary] <=> meso-2,6-Diaminopimelate [cytosol] | several | - | - | -
t_L-Serine | L-Serine [boundary] <=> L-Serine [cytosol] | several | - | - | -
t_D-Fructose | D-Fructose [boundary] <=> D-Fructose [cytosol] | several | - | - | -
t_D-Mannose | D-Mannose [boundary] <=> D-Mannose [cytosol] | several | - | - | -
t_Starch | Starch [boundary] <=> Starch [cytosol] | several | - | - | -
t_octanoate | octanoate [boundary] <=> octanoate [cytosol] | several | - | - | -
t_Amylose | Amylose [boundary] <=> Amylose [cytosol] | several | - | - | -
t_Isovaleric_acid | Isovaleric acid [boundary] <=> Isovaleric acid [cytosol] | several | - | - | -
t_H2O2 | H2O2 [boundary] <=> H2O2 [cytosol] | several | - | - | -
NADH dehydrogenase (ubiquinone-8 & 3 protons) (periplasm) | NADH [cytosol] + 4 H+ [cytosol] + Ubiquinone-8 [cytosol] => NAD [cytosol] + Ubiquinol-8 [cytosol] + 3 H+ [extracellularC] | several | 1.6.5.3 | - | -
NADH:ubiquinone oxidoreductase | QH2 [cytosol] => Q [cytosol] + 2 H+ [extracellularC] | several | 1.6.5.3, 1.6.99.3 | - | -
NADH dehydrogenase (ubiquinone-8 & 4 protons) | NADH [cytosol] + 5 H+ [cytosol] + Ubiquinone-8 [cytosol] => NAD [cytosol] + Ubiquinol-8 [cytosol] + 4 H+ [extracellularC] | several | 1.6.5.3 | - | -
NADH dehydrogenase (ubiquinone-8 & 3.5 protons) | NADH [cytosol] + 4.5 H+ [cytosol] + Ubiquinone-8 [cytosol] => NAD [cytosol] + Ubiquinol-8 [cytosol] + 3.5 H+ [extracellularC] | several | 1.6.5.3 | - | -
t_Sulfite | Sulfite [boundary] <=> Sulfite [cytosol] | several | - | - | -
t_Nitrogen | N2 [boundary] <=> N2 [cytosol] | several | - | - | -
Nitrite Reductase | 3 methymenaquinol 7 [cytosol] + 2 H+ [extracellular] + Nitrite [extracellular] => 3 methylmenaquinone 7 [cytosol] + NH3 [extracellular] + 2 H2O [extracellular] | several | 1.7.2.2 | - | -
NADH dehydrogenase (methylmenaquinone-7 & 4 protons) | NADH [cytosol] + 5 H+ [cytosol] + methylmenaquinone 7 [cytosol] => NAD [cytosol] + methymenaquinol 7 [cytosol] + 4 H+ [extracellularC] | several | 1.6.5.3 | - | -

Subsystem: Transport